A KEGG organism pathway
Organism: Actinia tenebrosa (Australian red waratah sea anemone) (Eukaryotes > Animals > other Eumetazoa > Cnidarians)
Genes are placed on KEGG's reference pathway by orthology. The organism may not use every step.

Reaction sequence 1
(1) Propanoyl-CoA => (S)-Methylmalonyl-CoA. ATP + Propanoyl-CoA + HCO3- <=> ADP + Orthophosphate + (S)-Methylmalonyl-CoA (R01859, EC 6.4.1.3). Catalysed by propionyl-CoA carboxylase alpha subunit: 116286391; propionyl-CoA carboxylase beta subunit: 116286817.
(2) (S)-Methylmalonyl-CoA <=> (R)-Methylmalonyl-CoA. (R)-Methylmalonyl-CoA <=> (S)-Methylmalonyl-CoA (R02765, EC 5.1.99.1). Catalysed by methylmalonyl-CoA/ethylmalonyl-CoA epimerase: 116306131.
(3) (R)-Methylmalonyl-CoA <=> Succinyl-CoA (R00833, EC 5.4.99.2). Catalysed by methylmalonyl-CoA mutase: 116299207.

Reaction sequence 2
(1) L-Leucine <=> 4-Methyl-2-oxopentanoate. L-Leucine + 2-Oxoglutarate <=> 4-Methyl-2-oxopentanoate + L-Glutamate (R01090, EC 2.6.1.42). Catalysed by branched-chain amino acid aminotransferase: 116306378.
(2) 4-Methyl-2-oxopentanoate + Enzyme N6-(lipoyl)lysine => [Dihydrolipoyllysine-residue (2-methylpropanoyl)transferase] S-(3-methylbutanoyl)dihydrolipoyllysine. 4-Methyl-2-oxopentanoate + Thiamin diphosphate <=> 3-Methyl-1-hydroxybutyl-ThPP + CO2 (R07601, EC 1.2.4.4). Catalysed by 2-oxoisovalerate dehydrogenase E1 component subunit alpha: 116306359; 2-oxoisovalerate dehydrogenase E1 component subunit beta: 116290261. Then: 3-Methyl-1-hydroxybutyl-ThPP + Enzyme N6-(lipoyl)lysine <=> [Dihydrolipoyllysine-residue (2-methylpropanoyl)transferase] S-(3-methylbutanoyl)dihydrolipoyllysine + Thiamin diphosphate (R07602, EC 1.2.4.4). Catalysed by 2-oxoisovalerate dehydrogenase E1 component subunit alpha: 116306359; 2-oxoisovalerate dehydrogenase E1 component subunit beta: 116290261.
(3) [Dihydrolipoyllysine-residue (2-methylpropanoyl)transferase] S-(3-methylbutanoyl)dihydrolipoyllysine => 3-Methylbutanoyl-CoA + Enzyme N6-(dihydrolipoyl)lysine. 3-Methylbutanoyl-CoA + Enzyme N6-(dihydrolipoyl)lysine <=> CoA + [Dihydrolipoyllysine-residue (2-methylpropanoyl)transferase] S-(3-methylbutanoyl)dihydrolipoyllysine (R04097, EC 2.3.1.168). Catalysed by 2-oxoisovalerate dehydrogenase E2 component (dihydrolipoyl transacylase): 116303664.
(4) Enzyme N6-(dihydrolipoyl)lysine => Enzyme N6-(lipoyl)lysine. Enzyme N6-(dihydrolipoyl)lysine + NAD+ <=> Enzyme N6-(lipoyl)lysine + NADH + H+ (R07618, EC 1.8.1.4). Catalysed by dihydrolipoyl dehydrogenase: 116287806.
(5) From the product of step 3: 3-Methylbutanoyl-CoA => 3-Methylcrotonyl-CoA. 3-Methylbutanoyl-CoA + FAD <=> 3-Methylcrotonyl-CoA + FADH2 (R04095, EC 1.3.8.4, 1.3.8.7). Catalysed by acyl-CoA dehydrogenase: 116293802; isovaleryl-CoA dehydrogenase: 116296749.
(6) 3-Methylcrotonyl-CoA => 3-Methylglutaconyl-CoA. ATP + 3-Methylcrotonyl-CoA + HCO3- <=> ADP + Orthophosphate + 3-Methylglutaconyl-CoA (R04138, EC 6.4.1.4). Catalysed by 3-methylcrotonyl-CoA carboxylase beta subunit: 116288257, 116297132.
(7) 3-Methylglutaconyl-CoA <=> (S)-3-Hydroxy-3-methylglutaryl-CoA. (S)-3-Hydroxy-3-methylglutaryl-CoA <=> 3-Methylglutaconyl-CoA + H2O (R02085, EC 4.2.1.18). Catalysed by methylglutaconyl-CoA hydratase: 116301613.
(8) (S)-3-Hydroxy-3-methylglutaryl-CoA => Acetoacetate. (S)-3-Hydroxy-3-methylglutaryl-CoA <=> Acetyl-CoA + Acetoacetate (R01360, EC 4.1.3.4). Catalysed by hydroxymethylglutaryl-CoA lyase: 116290404.

Further reactions
* 3-Methyl-2-oxobutanoic acid + Thiamin diphosphate => 2-Methyl-1-hydroxypropyl-ThPP. 3-Methyl-2-oxobutanoic acid + Thiamin diphosphate <=> 2-Methyl-1-hydroxypropyl-ThPP + CO2 (R07599, EC 1.2.4.4). Catalysed by 2-oxoisovalerate dehydrogenase E1 component subunit alpha: 116306359; 2-oxoisovalerate dehydrogenase E1 component subunit beta: 116290261.
* 2-Methyl-1-hydroxypropyl-ThPP + Enzyme N6-(lipoyl)lysine <=> [Dihydrolipoyllysine-residue (2-methylpropanoyl)transferase] S-(2-methylpropanoyl)dihydrolipoyllysine + Thiamin diphosphate (R07600, EC 1.2.4.4). Catalysed by 2-oxoisovalerate dehydrogenase E1 component subunit alpha: 116306359; 2-oxoisovalerate dehydrogenase E1 component subunit beta: 116290261.
* (S)-3-Methyl-2-oxopentanoic acid + Thiamin diphosphate => 2-Methyl-1-hydroxybutyl-ThPP. (S)-3-Methyl-2-oxopentanoic acid + Thiamin diphosphate <=> 2-Methyl-1-hydroxybutyl-ThPP + CO2 (R07603, EC 1.2.4.4). Catalysed by 2-oxoisovalerate dehydrogenase E1 component subunit alpha: 116306359; 2-oxoisovalerate dehydrogenase E1 component subunit beta: 116290261.
* Enzyme N6-(lipoyl)lysine + 2-Methyl-1-hydroxybutyl-ThPP => [Dihydrolipoyllysine-residue (2-methylpropanoyl)transferase] S-(2-methylbutanoyl)dihydrolipoyllysine + Thiamin diphosphate. 2-Methyl-1-hydroxybutyl-ThPP + Enzyme N6-(lipoyl)lysine <=> [Dihydrolipoyllysine-residue (2-methylpropanoyl)transferase] S-(2-methylbutanoyl)dihydrolipoyllysine + Thiamin diphosphate (R07604, EC 1.2.4.4). Catalysed by 2-oxoisovalerate dehydrogenase E1 component subunit alpha: 116306359; 2-oxoisovalerate dehydrogenase E1 component subunit beta: 116290261.
* [Dihydrolipoyllysine-residue (2-methylpropanoyl)transferase] S-(2-methylbutanoyl)dihydrolipoyllysine => (S)-2-Methylbutanoyl-CoA + Enzyme N6-(dihydrolipoyl)lysine. (S)-2-Methylbutanoyl-CoA + Enzyme N6-(dihydrolipoyl)lysine <=> CoA + [Dihydrolipoyllysine-residue (2-methylpropanoyl)transferase] S-(2-methylbutanoyl)dihydrolipoyllysine (R03174, EC 2.3.1.168). Catalysed by 2-oxoisovalerate dehydrogenase E2 component (dihydrolipoyl transacylase): 116303664.
* (S)-2-Methylbutanoyl-CoA => 2-Methylbut-2-enoyl-CoA. (S)-2-Methylbutanoyl-CoA + Acceptor <=> 2-Methylbut-2-enoyl-CoA + Reduced acceptor (R03172, EC 1.3.8.1, 1.3.8.5, 1.3.8.7). Catalysed by butyryl-CoA dehydrogenase: 116288799; acyl-CoA dehydrogenase: 116293802; short-chain 2-methylacyl-CoA dehydrogenase: 116293762.
* 2-Methylbut-2-enoyl-CoA => (2S,3S)-3-Hydroxy-2-methylbutanoyl-CoA. (2S,3S)-3-Hydroxy-2-methylbutanoyl-CoA <=> 2-Methylbut-2-enoyl-CoA + H2O (R04204, EC 4.2.1.17). Catalysed by enoyl-CoA hydratase: 116298439; enoyl-CoA hydratase / long-chain 3-hydroxyacyl-CoA dehydrogenase: 116304116.
* (2S,3S)-3-Hydroxy-2-methylbutanoyl-CoA <=> 2-Methylacetoacetyl-CoA. (2S,3S)-3-Hydroxy-2-methylbutanoyl-CoA + NAD+ <=> 2-Methylacetoacetyl-CoA + NADH + H+ (R04203, EC 1.1.1.178, 1.1.1.35). Catalysed by 3-hydroxyacyl-CoA dehydrogenase: 116286492; 3-hydroxyacyl-CoA dehydrogenase / 3-hydroxy-2-methylbutyryl-CoA dehydrogenase: 116304314, 116304315.
* 2-Methylacetoacetyl-CoA => Propanoyl-CoA + Acetyl-CoA. Propanoyl-CoA + Acetyl-CoA <=> CoA + 2-Methylacetoacetyl-CoA (R00927, EC 2.3.1.16). Catalysed by acetyl-CoA acyltransferase 2: 116307168; acetyl-CoA acyltransferase: 116287320.
* Acetyl-CoA <=> Acetoacetyl-CoA. 2 Acetyl-CoA <=> CoA + Acetoacetyl-CoA (R00238, EC 2.3.1.16, 2.3.1.9). Catalysed by acetyl-CoA C-acetyltransferase: 116302882, 116304251; acetyl-CoA acyltransferase 2: 116307168; acetyl-CoA acyltransferase: 116287320.
* Acetyl-CoA + Acetoacetyl-CoA => (S)-3-Hydroxy-3-methylglutaryl-CoA. (S)-3-Hydroxy-3-methylglutaryl-CoA + CoA <=> Acetyl-CoA + H2O + Acetoacetyl-CoA (R01978, EC 2.3.3.10). Catalysed by hydroxymethylglutaryl-CoA synthase: 116288857.
* [Dihydrolipoyllysine-residue (2-methylpropanoyl)transferase] S-(2-methylpropanoyl)dihydrolipoyllysine => 2-Methylpropanoyl-CoA + Enzyme N6-(dihydrolipoyl)lysine. 2-Methylpropanoyl-CoA + Enzyme N6-(dihydrolipoyl)lysine <=> CoA + [Dihydrolipoyllysine-residue (2-methylpropanoyl)transferase] S-(2-methylpropanoyl)dihydrolipoyllysine (R02662, EC 2.3.1.168). Catalysed by 2-oxoisovalerate dehydrogenase E2 component (dihydrolipoyl transacylase): 116303664.
* 2-Methylpropanoyl-CoA => 2-Methylprop-2-enoyl-CoA. 2-Methylpropanoyl-CoA + Acceptor <=> 2-Methylprop-2-enoyl-CoA + Reduced acceptor (R02661, EC 1.3.8.1, 1.3.8.5, 1.3.8.7, 1.3.99.-). Catalysed by butyryl-CoA dehydrogenase: 116288799; acyl-CoA dehydrogenase: 116293802; short-chain 2-methylacyl-CoA dehydrogenase: 116293762; isobutyryl-CoA dehydrogenase: 116301506.
* 2-Methylprop-2-enoyl-CoA => (S)-3-Hydroxyisobutyryl-CoA. 2-Methylprop-2-enoyl-CoA + H2O <=> (S)-3-Hydroxyisobutyryl-CoA (R04224, EC 4.2.1.17). Catalysed by enoyl-CoA hydratase: 116298439; enoyl-CoA hydratase / long-chain 3-hydroxyacyl-CoA dehydrogenase: 116304116.
* (S)-3-Hydroxyisobutyryl-CoA => (S)-3-Hydroxyisobutyrate. (S)-3-Hydroxyisobutyryl-CoA + H2O <=> CoA + (S)-3-Hydroxyisobutyrate (R05064, EC 3.1.2.4). Catalysed by 3-hydroxyisobutyryl-CoA hydrolase: 116292511.
* (S)-3-Hydroxyisobutyrate <=> (S)-Methylmalonate semialdehyde. (S)-3-Hydroxyisobutyrate + NAD+ <=> (S)-Methylmalonate semialdehyde + NADH + H+ (R05066, EC 1.1.1.31). Catalysed by 3-hydroxyisobutyrate dehydrogenase: 116288581.
* (S)-Methylmalonate semialdehyde => Methylmalonate. (S)-Methylmalonate semialdehyde + NAD+ + H2O <=> Methylmalonate + NADH + H+ (R03869, EC 1.2.1.3). Catalysed by aldehyde dehydrogenase (NAD+): 116288039, 116289167, 116293681; aldehyde dehydrogenase family 9 member A1: 116300320; aldehyde dehydrogenase family 7 member A1: 116299278.
* Methylmalonate => (R)-Methylmalonyl-CoA. Methylmalonate + CoA + ATP <=> (R)-Methylmalonyl-CoA + AMP + Diphosphate (R03383, EC 6.2.1.-). Catalysed by malonyl-CoA/methylmalonyl-CoA synthetase: 116286866.
* 3-Methylcrotonyl-CoA <=> 3-Hydroxyisovaleryl-CoA. 3-Hydroxyisovaleryl-CoA <=> 3-Methylcrotonyl-CoA + H2O (R04137, EC 4.2.1.17). Catalysed by enoyl-CoA hydratase: 116298439; enoyl-CoA hydratase / long-chain 3-hydroxyacyl-CoA dehydrogenase: 116304116.
* Acetoacetate <=> Acetoacetyl-CoA. Succinyl-CoA + Acetoacetate <=> Succinate + Acetoacetyl-CoA (R00410, EC 2.8.3.5). Catalysed by 3-oxoacid CoA-transferase: 116296027.
* Acetoacetate => Acetoacetyl-CoA. ATP + Acetoacetate + CoA <=> AMP + Diphosphate + Acetoacetyl-CoA (R01357, EC 6.2.1.16). Catalysed by acetoacetyl-CoA synthetase: 116289664.
* L-Valine <=> 3-Methyl-2-oxobutanoic acid. L-Valine + 2-Oxoglutarate <=> 3-Methyl-2-oxobutanoic acid + L-Glutamate (R01214, EC 2.6.1.42). Catalysed by branched-chain amino acid aminotransferase: 116306378.
* (R)-3-Amino-2-methylpropanoate <=> 2-Methyl-3-oxopropanoate. (R)-3-Amino-2-methylpropanoate + Pyruvate <=> 2-Methyl-3-oxopropanoate + L-Alanine (R02050, EC 2.6.1.40). Catalysed by alanine-glyoxylate transaminase / (R)-3-amino-2-methylpropionate-pyruvate transaminase: 116306337.
* 2-Methyl-3-oxopropanoate => Propanoyl-CoA. 2-Methyl-3-oxopropanoate + CoA + NAD+ <=> Propanoyl-CoA + CO2 + NADH + H+ (R00922, EC 1.2.1.27). Catalysed by malonate-semialdehyde dehydrogenase (acetylating) / methylmalonate-semialdehyde dehydrogenase: 116297478.
* L-Isoleucine <=> (S)-3-Methyl-2-oxopentanoic acid. L-Isoleucine + 2-Oxoglutarate <=> (S)-3-Methyl-2-oxopentanoic acid + L-Glutamate (R02199, EC 2.6.1.42). Catalysed by branched-chain amino acid aminotransferase: 116306378.
* L-3-Aminoisobutanoate <=> (S)-Methylmalonate semialdehyde. L-3-Aminoisobutanoate + 2-Oxoglutarate <=> (S)-Methylmalonate semialdehyde + L-Glutamate (R04188, EC 2.6.1.22). Catalysed by 4-aminobutyrate aminotransferase / (S)-3-amino-2-methylpropionate transaminase: 116302375, 116302379.

This pathway is Valine, leucine and isoleucine degradation - Actinia tenebrosa (Australian red waratah sea anemone).
KEGG pathway aten00280
Class: Metabolism > Amino acid metabolism

Modules complete in this genome
* Propanoyl-CoA metabolism, propanoyl-CoA => succinyl-CoA (M00741)
